One subsystem of EMBL GEMs Xuhuaishuia manganoxidans DY6 4, a genome-scale metabolic model of Xuhuaishuia manganoxidans DY6 4: 4 reactions and 2 genes.
The model file names no subsystems; reactions are grouped by the subsystem or pathway that their identifiers have in BiGG, VMH, KEGG or MetaCyc, so a group may be only a fragment of its pathway.

- H2O + 2-Methylprop-2-enoyl-CoA => (S)-3-Hydroxyisobutyryl-CoA in the cytosol. 3-hydroxyacyl-CoA dehydratase (3-hydroxyisobutyryl-CoA) (mitochondria) (EC 4.2.1.17), no gene assigned.
- H2O + Trans-2-Methylbut-2-enoyl-CoA <=> (S)-3-Hydroxy-2-methylbutyryl-CoA in the cytosol. 2 Methylprop 2 enoyl CoA  2 Methylbut 2 enoyl CoA (EC 4.2.1.17), encoded by WP_076980491.1.
- NAD+ + (S)-3-Hydroxy-2-methylbutyryl-CoA <=> H+ + NADH + 2-Methyl-3-acetoacetyl-CoA in the cytosol. 3 hydroxyacyl CoA dehydrogenase  2 Methylacetoacetyl CoA (EC 1.1.1.35), no gene assigned.
- CoA + 2-Methyl-3-acetoacetyl-CoA => Acetyl-CoA + Propanoyl-CoA in the cytosol. 2-Methylacetyl-CoA thiolase (EC 2.3.1.9), encoded by WP_076979569.1.

Subsystem: Valine, leucine and isoleucine degradation